Urate degradation in Jiangella alkaliphila

Class: Purine metabolism. Proteins placed by automatic annotation (unreviewed entries).

Sub-pathway: (S)-allantoin from urate
Step 1 of 3: factor independent urate hydroxylase (EC 1.7.3.3). Genes: SAMN04488563_6774 (A0A1H2LWV7)
  urate + O2 + H2O = 5-hydroxyisourate + H2O2 [RHEA:21368]
